AGORA2 Bifidobacterium thermophilum RBL67: Folate metabolism
Organism: Bifidobacterium thermophilum RBL67
26 reactions and 21 genes.

- 4-amino-4-deoxychorismate => 4-Aminobenzoate + proton + Pyruvate in the cytosol. 4-aminobenzoate synthase (EC 4.1.3.38), encoded by 1254439.12.1218.peg. MetaNetX MNXR467.
- 2-Amino-4-hydroxy-6-hydroxymethyl-7,8-dihydropteridine + 4-Aminobenzoate => Dihydropteroate + Water in the cytosol. dihydropteroate synthase (EC 2.5.1.15), encoded by g.31452.CDS.1039. MetaNetX MNXR1587.
- ATP + Dihydropteroate + L-glutamate => ADP + 7,8-Dihydrofolate + proton + hydrogenphosphate in the cytosol. dihydrofolate synthase (EC 6.3.2.12), encoded by 1254439.12.657_11_19.peg. MetaNetX MNXR32670.
- 7,8-Dihydrofolate + Nicotinamide adenine dinucleotide phosphate <=> Folate + Nicotinamide adenine dinucleotide phosphate - reduced in the cytosol. dihydrofolate reductase (EC 1.5.1.3), encoded by g.31452.CDS.1761. MetaNetX MNXR2269.
- 7,8-Dihydrofolate + proton + Nicotinamide adenine dinucleotide phosphate - reduced <=> Nicotinamide adenine dinucleotide phosphate + 5,6,7,8-Tetrahydrofolate in the cytosol. Dihydrofolate Reductase (EC 1.5.1.3), encoded by 1254439.12.1347_12.peg. Rhea 15012; KEGG R00939; MetaNetX MNXR97401.
- ATP + 4 L-glutamate + 5,6,7,8-Tetrahydrofolate => pentaglutamyl folate (THF) + ADP + 3 Water + proton + hydrogenphosphate in the cytosol. Folylpolyglutamate Synthetase (EC 6.3.2.17), encoded by 1254439.12.peg.657.
- ATP + L-glutamate + 5,6,7,8-Tetrahydrofolate => ADP + proton + hydrogenphosphate + Tetrahydrofolyl-[Glu](2) in the cytosol. TetrahydrofolateL-glutamate gamma-ligase (ADP-forming) (EC 6.3.2.17), encoded by 1254439.12.657_11_19.peg. MetaNetX MNXR82872.
- ATP + Formate + 5,6,7,8-Tetrahydrofolate => 10-Formyltetrahydrofolate + ADP + hydrogenphosphate in the cytosol. Formate-Tetrahydrofolate Ligase (EC 6.3.2.17), encoded by g.31452.CDS.868. MetaNetX MNXR2319.
- 10-Formyltetrahydrofolate + ATP + 4 L-glutamate => 10-formyltetrahydrofolate-[Glu](5) + ADP + 3 Water + proton + hydrogenphosphate in the cytosol. Folylpolyglutamate Synthetase (10Fthf) (EC 6.3.2.17), encoded by g.31452.CDS.789 and g.31452.CDS.789. MetaNetX MNXR81305.
- Water + 5,10-Methenyltetrahydrofolate <=> 10-Formyltetrahydrofolate + proton in the cytosol. Methenyltetrahydrofolate Cyclohydrolase (EC 3.5.4.9), encoded by g.31452.CDS.868 or (g.31452.CDS.932 and g.31452.CDS.932). Rhea 23703; KEGG R01655; MetaNetX MNXR101748.
- 5-Formiminotetrahydrofolate + L-glutamate <=> N-Formimidoyl-L-glutamate + proton + 5,6,7,8-Tetrahydrofolate in the cytosol. Glutamate formiminotransferase (EC 2.1.2.5) @ Glutamate formyltransferase, encoded by g.31452.CDS.1687. MetaNetX MNXR32839.
- 4-Aminobenzoate + 6-hydroxymethyl-dihydropterin pyrophosphate => Dihydropteroate + Diphosphate in the cytosol. dihydropteroate synthase (EC 2.5.1.15), encoded by 1254439.12.peg.1329.
- 2-Amino-4-hydroxy-6-hydroxymethyl-7,8-dihydropteridine diphosphate + 4-Aminobenzoate => Dihydropteroate + Diphosphate in the cytosol. dihydropteroate synthase (EC 2.5.1.15), encoded by 1254439.12.1329.peg. MetaNetX MNXR69004.
- 7,8-dihydroneopterin 3-triphosphate(4-) + 3 Water => Dihydroneopterin + 2 proton + 3 hydrogenphosphate in the cytosol. alkaline phosphatase (Dihydroneopterin) (EC 3.1.3.1), encoded by g.31452.CDS.1655. MetaNetX MNXR603.
- Dihydroneopterin => 2-Amino-4-hydroxy-6-hydroxymethyl-7,8-dihydropteridine + glycolaldehyde in the cytosol. dihydroneopterin aldolase (EC 4.1.2.25), encoded by 1254439.12.1328_7.peg or 1254439.12.1331_7.peg. MetaNetX MNXR1567.
- 2-Amino-4-hydroxy-6-hydroxymethyl-7,8-dihydropteridine + ATP => 2-Amino-4-hydroxy-6-hydroxymethyl-7,8-dihydropteridine diphosphate + AMP + proton in the cytosol. 2-amino-4-hydroxy-6-hydroxymethyldihydropteridine diphosphokinase (EC 2.7.6.3), encoded by 1254439.12.1331_7.peg. MetaNetX MNXR55638.
- Dihydroneopterin => 6-hydroxymethyl dihydropterin + glycolaldehyde in the cytosol. dihydroneopterin aldolase (EC 4.1.2.25), encoded by 1254439.12.peg.1328 or 1254439.12.peg.1331.
- 6-hydroxymethyl dihydropterin + ATP => 6-hydroxymethyl-dihydropterin pyrophosphate + AMP + proton in the cytosol. 6-hydroxymethyl-dihydropterin pyrophosphokinase (EC 2.7.6.3), encoded by 1254439.12.peg.1331.
- meso-2,6-Diaminoheptanedioate + Water + Nicotinamide adenine dinucleotide phosphate <=> proton + L-2-Amino-6-oxopimelate + Nicotinamide adenine dinucleotide phosphate - reduced + Ammonium in the cytosol. Meso-diaminopimelate D-dehydrogenase (EC 1.4.1.16), encoded by 1254439.12.1534.peg. MetaNetX MNXR93769.
- 5-formyltetrahydrofolate(2-) + ATP => ADP + 5,10-Methenyltetrahydrofolate + hydrogenphosphate in the cytosol. 5-Formethyltetrahydrofolate Cyclo-Ligase (EC 6.3.3.2), encoded by g.31452.CDS.1538. Rhea 10491; KEGG R02301; MetaNetX MNXR99668.
- 5,10-Methylenetetrahydrofolate + Nicotinamide adenine dinucleotide phosphate <=> 5,10-Methenyltetrahydrofolate + Nicotinamide adenine dinucleotide phosphate - reduced in the cytosol. Methylenetetrahydrofolate Dehydrogenase (NADP) (EC 1.5.1.5), encoded by g.31452.CDS.932 and g.31452.CDS.932. Rhea 22815; KEGG R01220; MetaNetX MNXR101749.
- 5-Methyltetrahydrofolate + Nicotinamide adenine dinucleotide phosphate <=> 2 proton + 5,10-Methylenetetrahydrofolate + Nicotinamide adenine dinucleotide phosphate - reduced in the cytosol. methylenetetrahydrofolate reductase NADPH2 (EC 1.5.1.20), encoded by g.31452.CDS.1201. MetaNetX MNXR3645.
- GTP + Water => Formamidopyrimidine nucleoside triphosphate in the cytosol. GTP 7, 8-8, 9-Dihydrolase (EC 3.5.4.16), encoded by g.31452.CDS.1036. MetaNetX MNXR2834.
- Formamidopyrimidine nucleoside triphosphate + Water => 2,5-Diaminopyrimidine nucleoside triphosphate + Formate + proton in the cytosol. Formamidopyrimidine Nucleoside Triphosphate 7, 8-8, 9-Dihydrolase (EC 3.5.4.16), encoded by g.31452.CDS.1036. MetaNetX MNXR85297.
- 2,5-Diaminopyrimidine nucleoside triphosphate => 2,5-Diamino-6-(5-triphosphoryl-3,4-trihydroxy-2-oxopentyl)- amino-4-oxopyrimidine in the cytosol. GTP 7, 8-8, 9-Dihydrolase (EC 3.5.4.16), encoded by g.31452.CDS.1036. MetaNetX MNXR74388.
- 7,8-dihydroneopterin 3-triphosphate(4-) + Water => 2,5-Diamino-6-(5-triphosphoryl-3,4-trihydroxy-2-oxopentyl)- amino-4-oxopyrimidine in the cytosol. 2-Amino-4-Hydroxy-6- (Erythro-1, 2, 3-Trihydroxypropyl) Dihydropteridine Triphosphate 7, 8-8, 9-Dihydrolase (EC 3.5.4.16), encoded by g.31452.CDS.1036. MetaNetX MNXR74304.

Genes: 1254439.12.1218.peg, g.31452.CDS.1655, 1254439.12.1534.peg, g.31452.CDS.1761, 1254439.12.1347_12.peg, 1254439.12.657_11_19.peg, 1254439.12.1328_7.peg, 1254439.12.1331_7.peg, 1254439.12.peg.1328, 1254439.12.peg.1331, g.31452.CDS.1039, 1254439.12.peg.1329, 1254439.12.1329.peg, 1254439.12.peg.657, g.31452.CDS.789, g.31452.CDS.1538, g.31452.CDS.868, g.31452.CDS.1687, g.31452.CDS.1201, g.31452.CDS.932, g.31452.CDS.1036